One subsystem of Lactobacillus sp. N54.MGS-719 (Tjmoutinho/Lactobacillus), a genome-scale metabolic model of Lactobacillus sp.: 16 reactions and 20 genes.
The model file names no subsystems; reactions are grouped by the subsystem or pathway that their identifiers have in BiGG, VMH, KEGG or MetaCyc, so a group may be only a fragment of its pathway.

1. ATP:L-aspartate 4-phosphotransferase, EC 2.7.2.4
   ATP + L-Aspartate <-> ADP + 4-Phospho-L-aspartate  (cytosol)
   Genes: 1637512_._3_._peg_._1634 or 1637512_._3_._peg_._1635 or 1637512_._3_._peg_._322

2. L-Aspartate-4-semialdehyde:NADP+ oxidoreductase (phosphorylating), EC 1.2.1.11
   NADPH + H+ + 4-Phospho-L-aspartate -> NADP + Phosphate + L-Aspartate4-semialdehyde  (cytosol)
   Genes: 1637512_._3_._peg_._1183 or 1637512_._3_._peg_._1183

3. L-Homoserine:NAD+ oxidoreductase, EC 1.1.1.3
   NAD + L-Homoserine <-> NADH + H+ + L-Aspartate4-semialdehyde  (cytosol)
   Genes: (1637512_._3_._peg_._1637 or 1637512_._3_._peg_._1638 or 1637512_._3_._peg_._1639) or (1637512_._3_._peg_._1637 or 1637512_._3_._peg_._1638 or 1637512_._3_._peg_._1639)

4. L-Homoserine:NADP+ oxidoreductase, EC 1.1.1.3
   NADP + L-Homoserine <-> NADPH + H+ + L-Aspartate4-semialdehyde  (cytosol)
   Genes: (1637512_._3_._peg_._1637 or 1637512_._3_._peg_._1638 or 1637512_._3_._peg_._1639) or (1637512_._3_._peg_._1637 or 1637512_._3_._peg_._1638 or 1637512_._3_._peg_._1639)

5. ATP:(R)-glycerate 3-phosphotransferase, EC 2.7.1.31
   ATP + Glycerate <-> ADP + H+ + 3-Phosphoglycerate  (cytosol)
   Genes: 1637512_._3_._peg_._87 or 1637512_._3_._peg_._329

6. D-Glycerate:NADP+ 2-oxidoreductase, EC 1.1.1.79, 1.1.1.81
   NADP + Glycerate <-> NADPH + H+ + Hydroxypyruvate  (cytosol)
   Genes: 1637512_._3_._peg_._608 or 1637512_._3_._peg_._608

7. D-Glycerate:NAD+ 2-oxidoreductase, EC 1.1.1.26, 1.1.1.29, 1.1.1.81
   NAD + Glycerate <-> NADH + H+ + Hydroxypyruvate  (cytosol)
   Genes: 1637512_._3_._peg_._608 or 1637512_._3_._peg_._608 or 1637512_._3_._peg_._608

8. ATP:L-homoserine O-phosphotransferase, EC 2.7.1.39
   ATP + L-Homoserine <-> ADP + H+ + O-Phospho-L-homoserine  (cytosol)
   Genes: 1637512_._3_._peg_._1641

9. O-phospho-L-homoserine phosphate-lyase (adding water;L-threonine-forming), EC 4.2.3.1, 4.2.99.2
   H2O + O-Phospho-L-homoserine -> Phosphate + L-Threonine  (cytosol)
   Genes: 1637512_._3_._peg_._1636

10. rxn12191, EC 1.1.1.-, 1.1.1.1
   NADP + Choline <-> NADPH + H+ + Betaine aldehyde  (cytosol)
   Genes: 1637512_._3_._peg_._1686 or 1637512_._3_._peg_._1693 or 1637512_._3_._peg_._1706

11. choline dehydrogenase, EC 1.1.1.1
   NAD + Choline <-> NADH + H+ + Betaine aldehyde  (cytosol)
   Genes: 1637512_._3_._peg_._1686 or 1637512_._3_._peg_._1693 or 1637512_._3_._peg_._1706

12. (R)-1-Aminopropan-2-ol:NAD+ oxidoreductase, EC 1.1.1.75
   NAD + 1-Aminopropan-2-ol -> NADH + H+ + Aminoacetone  (cytosol)

13. Aminoacetone:oxygen oxidoreductase(deaminating)(flavin-containing), EC 1.4.3.21, 1.4.3.4
   H2O + O2 + Aminoacetone -> NH3 + H2O2 + 2-Oxopropanal  (cytosol)

14. L-serine ammonia-lyase, EC 4.2.1.13, 4.3.1.17, 4.3.1.19
   L-Serine -> NH3 + Pyruvate  (cytosol)
   Genes: 1637512_._3_._peg_._668 and 1637512_._3_._peg_._669

15. 5,10-Methylenetetrahydrofolate:glycine hydroxymethyltransferase, EC 2.1.2.1
   H2O + Glycine + 5-10-Methylenetetrahydrofolate <-> L-Serine + Tetrahydrofolate  (cytosol)
   Genes: 1637512_._3_._peg_._1471 or 1637512_._3_._peg_._1807

16. S-aminomethyldihydrolipoylprotein:(6S)-tetrahydrofolate aminomethyltransferase (ammonia-forming), EC 2.1.2.10
   Tetrahydrofolate + S-Aminomethyldihydrolipoylprotein -> NH3 + 5-10-Methylenetetrahydrofolate + Dihydrolipolprotein  (cytosol)
   Genes: 1637512_._3_._peg_._1279

Subsystem: Glycine, serine and threonine metabolism